Pathway: Nonribosomal peptide structures - Cellulosimicrobium sp. TH-20
KEGG pathway cet01054
Organism: Cellulosimicrobium sp. TH-20 (Prokaryotes > Bacteria > Actinomycetota > Cellulosimicrobium)
Derived from the reference map by orthology, which does not show that the pathway is active here.
Class: Metabolism > Metabolism of terpenoids and polyketides

Genes:
B8281_13810: aspartate racemase [K01779; EC 5.1.1.13]

Compounds on the reference map, across all species:
L-Serine; Viomycin; Bleomycin B2; Microcystin LR; Gramicidin S; Pristinamycin IA; Mycosubtilin; Tyrocidine; Fengycin; Surfactin; Lichenysin D; Iturin A; Bacillomycin D; Syringomycin; Bacitracin A; Aminomalonyl-[acp]; Colibactin
